A KEGG organism pathway
Organism: Deinococcus wulumuqiensis (Prokaryotes > Bacteria > Deinococcota > Deinococcus)
Derived from the reference map by orthology, which does not show that the pathway is active here.

[Reaction sequence 1]
(1) Pyruvate + Thiamin diphosphate => 2-(alpha-Hydroxyethyl)thiamine diphosphate. Pyruvate + Thiamin diphosphate <=> 2-(alpha-Hydroxyethyl)thiamine diphosphate + CO2 (R00014, EC 1.2.4.1). Catalysed by pyruvate dehydrogenase E1 component subunit alpha: pdhA (DVJ83_06345); pyruvate dehydrogenase E1 component subunit beta: DVJ83_06340; pyruvate dehydrogenase E1 component: aceE (DVJ83_12435).
(2) 2-(alpha-Hydroxyethyl)thiamine diphosphate + Enzyme N6-(lipoyl)lysine <=> [Dihydrolipoyllysine-residue acetyltransferase] S-acetyldihydrolipoyllysine + Thiamin diphosphate (R03270, EC 1.2.4.1). Catalysed by pyruvate dehydrogenase E1 component subunit alpha: pdhA; pyruvate dehydrogenase E1 component subunit beta: DVJ83_06340; pyruvate dehydrogenase E1 component: aceE.
(3) [Dihydrolipoyllysine-residue acetyltransferase] S-acetyldihydrolipoyllysine => Acetyl-CoA + Enzyme N6-(dihydrolipoyl)lysine. Acetyl-CoA + Enzyme N6-(dihydrolipoyl)lysine <=> CoA + [Dihydrolipoyllysine-residue acetyltransferase] S-acetyldihydrolipoyllysine (R02569, EC 2.3.1.12). Catalysed by pyruvate dehydrogenase E2 component (dihydrolipoyllysine-residue acetyltransferase): aceF (DVJ83_12430).
  Alternative to steps 1-3: Pyruvate => Acetyl-CoA. Pyruvate + CoA + NAD+ <=> Acetyl-CoA + CO2 + NADH + H+ (R00209, EC 1.2.1.104). Catalysed by pyruvate dehydrogenase E1 component subunit alpha: pdhA; pyruvate dehydrogenase E1 component subunit beta: DVJ83_06340; pyruvate dehydrogenase E1 component: aceE; dihydrolipoyl dehydrogenase: lpdA (DVJ83_09605), lpdA (DVJ83_10445); pyruvate dehydrogenase E2 component (dihydrolipoyllysine-residue acetyltransferase): aceF.
(4) Enzyme N6-(dihydrolipoyl)lysine <=> Enzyme N6-(lipoyl)lysine. Enzyme N6-(dihydrolipoyl)lysine + NAD+ <=> Enzyme N6-(lipoyl)lysine + NADH + H+ (R07618, EC 1.8.1.4). Catalysed by dihydrolipoyl dehydrogenase: lpdA.

[Reaction sequence 2]
(1) Octanoyl-[acp] => [Lipoyl-carrier protein E2]-N6-octanoyl-L-lysine. Octanoyl-[acp] + Lipoyl-carrier protein E2 <=> [Lipoyl-carrier protein E2]-N6-octanoyl-L-lysine + Acyl-carrier protein (R12427, EC 2.3.1.181). Catalysed by lipoyl(octanoyl) transferase: DVJ83_07485.
(2) [Lipoyl-carrier protein E2]-N6-octanoyl-L-lysine => Enzyme N6-(dihydrolipoyl)lysine. [Lipoyl-carrier protein E2]-N6-octanoyl-L-lysine + [Fe-S] cluster scaffold protein carrying a [4Fe-4S]2+ cluster + 2 S-Adenosyl-L-methionine + 2 Reduced [2Fe-2S] ferredoxin + 8 H+ <=> Enzyme N6-(dihydrolipoyl)lysine + [Fe-S] cluster scaffold protein + 2 Hydrogen sulfide + 4 Fe2+ + 2 L-Methionine + 2 5'-Deoxyadenosine + 2 Oxidized [2Fe-2S] ferredoxin (R12423, EC 2.8.1.8). Catalysed by lipoyl synthase: lipA (DVJ83_07480).
(3) From the substrate of step 1: Octanoyl-[acp] => [Glycine cleavage system H]-N6-octanoyl-L-lysine. Octanoyl-[acp] + Glycine cleavage system H <=> [Glycine cleavage system H]-N6-octanoyl-L-lysine + Acyl-carrier protein (R12428, EC 2.3.1.181). Catalysed by lipoyl(octanoyl) transferase: DVJ83_07485.
(4) [Glycine cleavage system H]-N6-octanoyl-L-lysine => Dihydrolipoylprotein. [Glycine cleavage system H]-N6-octanoyl-L-lysine + [Fe-S] cluster scaffold protein carrying a [4Fe-4S]2+ cluster + 2 S-Adenosyl-L-methionine + 2 Reduced [2Fe-2S] ferredoxin + 8 H+ <=> Dihydrolipoylprotein + [Fe-S] cluster scaffold protein + 2 Hydrogen sulfide + 4 Fe2+ + 2 L-Methionine + 2 5'-Deoxyadenosine + 2 Oxidized [2Fe-2S] ferredoxin (R12424, EC 2.8.1.8). Catalysed by lipoyl synthase: lipA.

[Reaction sequence 3]
(1) Glycine + Lipoylprotein <=> [Protein]-S8-aminomethyldihydrolipoyllysine + CO2 (R03425, EC 1.4.4.2). Catalysed by glycine cleavage system P protein (glycine dehydrogenase): gcvP (DVJ83_02330).
(2) [Protein]-S8-aminomethyldihydrolipoyllysine + Tetrahydrofolate <=> Dihydrolipoylprotein + 5,10-Methylenetetrahydrofolate + Ammonia (R04125, EC 2.1.2.10). Catalysed by glycine cleavage system T protein (aminomethyltransferase): gcvT (DVJ83_02320).
(3) Dihydrolipoylprotein <=> Lipoylprotein. Dihydrolipoylprotein + NAD+ <=> Lipoylprotein + NADH + H+ (R03815, EC 1.8.1.4). Catalysed by dihydrolipoyl dehydrogenase: lpdA.
(4) From the substrate of step 2: Glycine + Tetrahydrofolate => Ammonia + 5,10-Methylenetetrahydrofolate. Glycine + Tetrahydrofolate + NAD+ <=> 5,10-Methylenetetrahydrofolate + Ammonia + CO2 + NADH + H+ (R01221, EC 1.4.1.27). Catalysed by glycine cleavage system P protein (glycine dehydrogenase): gcvP; dihydrolipoyl dehydrogenase: lpdA; glycine cleavage system T protein (aminomethyltransferase): gcvT; glycine cleavage system H protein: gcvH (DVJ83_02325).

[Further reactions]
  Links Enzyme N6-(dihydrolipoyl)lysine + 2-Methylpropanoyl-CoA and [Dihydrolipoyllysine-residue (2-methylpropanoyl)transferase] S-(2-methylpropanoyl)dihydrolipoyllysine. 2-Methylpropanoyl-CoA + Enzyme N6-(dihydrolipoyl)lysine <=> CoA + [Dihydrolipoyllysine-residue (2-methylpropanoyl)transferase] S-(2-methylpropanoyl)dihydrolipoyllysine (R02662, EC 2.3.1.168). Catalysed by 2-oxoisovalerate dehydrogenase E2 component (dihydrolipoyl transacylase): DVJ83_11250.
  Links Enzyme N6-(dihydrolipoyl)lysine + (S)-2-Methylbutanoyl-CoA and [Dihydrolipoyllysine-residue (2-methylpropanoyl)transferase] S-(2-methylbutanoyl)dihydrolipoyllysine. (S)-2-Methylbutanoyl-CoA + Enzyme N6-(dihydrolipoyl)lysine <=> CoA + [Dihydrolipoyllysine-residue (2-methylpropanoyl)transferase] S-(2-methylbutanoyl)dihydrolipoyllysine (R03174, EC 2.3.1.168). Catalysed by 2-oxoisovalerate dehydrogenase E2 component (dihydrolipoyl transacylase): DVJ83_11250.
  Links Enzyme N6-(dihydrolipoyl)lysine + 3-Methylbutanoyl-CoA and [Dihydrolipoyllysine-residue (2-methylpropanoyl)transferase] S-(3-methylbutanoyl)dihydrolipoyllysine. 3-Methylbutanoyl-CoA + Enzyme N6-(dihydrolipoyl)lysine <=> CoA + [Dihydrolipoyllysine-residue (2-methylpropanoyl)transferase] S-(3-methylbutanoyl)dihydrolipoyllysine (R04097, EC 2.3.1.168). Catalysed by 2-oxoisovalerate dehydrogenase E2 component (dihydrolipoyl transacylase): DVJ83_11250.
  2-Oxoglutarate + Thiamin diphosphate => 3-Carboxy-1-hydroxypropyl-ThPP. 2-Oxoglutarate + Thiamin diphosphate <=> 3-Carboxy-1-hydroxypropyl-ThPP + CO2 (R00621, EC 1.2.4.2). Catalysed by 2-oxoglutarate dehydrogenase E1 component: DVJ83_12575.
  3-Carboxy-1-hydroxypropyl-ThPP + Enzyme N6-(lipoyl)lysine <=> [Dihydrolipoyllysine-residue succinyltransferase] S-succinyldihydrolipoyllysine + Thiamin diphosphate (R03316, EC 1.2.4.2). Catalysed by 2-oxoglutarate dehydrogenase E1 component: DVJ83_12575.
  Links Thiamin diphosphate + 3-Methyl-2-oxobutanoic acid and 2-Methyl-1-hydroxypropyl-ThPP. 3-Methyl-2-oxobutanoic acid + Thiamin diphosphate <=> 2-Methyl-1-hydroxypropyl-ThPP + CO2 (R07599, EC 1.2.4.4). Catalysed by 2-oxoisovalerate dehydrogenase E1 component subunit alpha: DVJ83_11235; 2-oxoisovalerate dehydrogenase E1 component subunit beta: DVJ83_11240.
  Links 2-Methyl-1-hydroxypropyl-ThPP + Enzyme N6-(lipoyl)lysine and Thiamin diphosphate + [Dihydrolipoyllysine-residue (2-methylpropanoyl)transferase] S-(2-methylpropanoyl)dihydrolipoyllysine. 2-Methyl-1-hydroxypropyl-ThPP + Enzyme N6-(lipoyl)lysine <=> [Dihydrolipoyllysine-residue (2-methylpropanoyl)transferase] S-(2-methylpropanoyl)dihydrolipoyllysine + Thiamin diphosphate (R07600, EC 1.2.4.4). Catalysed by 2-oxoisovalerate dehydrogenase E1 component subunit alpha: DVJ83_11235; 2-oxoisovalerate dehydrogenase E1 component subunit beta: DVJ83_11240.
  Links Thiamin diphosphate + 4-Methyl-2-oxopentanoate and 3-Methyl-1-hydroxybutyl-ThPP. 4-Methyl-2-oxopentanoate + Thiamin diphosphate <=> 3-Methyl-1-hydroxybutyl-ThPP + CO2 (R07601, EC 1.2.4.4). Catalysed by 2-oxoisovalerate dehydrogenase E1 component subunit alpha: DVJ83_11235; 2-oxoisovalerate dehydrogenase E1 component subunit beta: DVJ83_11240.
  Links 3-Methyl-1-hydroxybutyl-ThPP + Enzyme N6-(lipoyl)lysine and Thiamin diphosphate + [Dihydrolipoyllysine-residue (2-methylpropanoyl)transferase] S-(3-methylbutanoyl)dihydrolipoyllysine. 3-Methyl-1-hydroxybutyl-ThPP + Enzyme N6-(lipoyl)lysine <=> [Dihydrolipoyllysine-residue (2-methylpropanoyl)transferase] S-(3-methylbutanoyl)dihydrolipoyllysine + Thiamin diphosphate (R07602, EC 1.2.4.4). Catalysed by 2-oxoisovalerate dehydrogenase E1 component subunit alpha: DVJ83_11235; 2-oxoisovalerate dehydrogenase E1 component subunit beta: DVJ83_11240.
  Links Thiamin diphosphate + (S)-3-Methyl-2-oxopentanoic acid and 2-Methyl-1-hydroxybutyl-ThPP. (S)-3-Methyl-2-oxopentanoic acid + Thiamin diphosphate <=> 2-Methyl-1-hydroxybutyl-ThPP + CO2 (R07603, EC 1.2.4.4). Catalysed by 2-oxoisovalerate dehydrogenase E1 component subunit alpha: DVJ83_11235; 2-oxoisovalerate dehydrogenase E1 component subunit beta: DVJ83_11240.
  Links 2-Methyl-1-hydroxybutyl-ThPP + Enzyme N6-(lipoyl)lysine and Thiamin diphosphate + [Dihydrolipoyllysine-residue (2-methylpropanoyl)transferase] S-(2-methylbutanoyl)dihydrolipoyllysine. 2-Methyl-1-hydroxybutyl-ThPP + Enzyme N6-(lipoyl)lysine <=> [Dihydrolipoyllysine-residue (2-methylpropanoyl)transferase] S-(2-methylbutanoyl)dihydrolipoyllysine + Thiamin diphosphate (R07604, EC 1.2.4.4). Catalysed by 2-oxoisovalerate dehydrogenase E1 component subunit alpha: DVJ83_11235; 2-oxoisovalerate dehydrogenase E1 component subunit beta: DVJ83_11240.
  [Dihydrolipoyllysine-residue succinyltransferase] S-glutaryldihydrolipoyllysine => Enzyme N6-(dihydrolipoyl)lysine + Glutaryl-CoA. Glutaryl-CoA + Enzyme N6-(dihydrolipoyl)lysine <=> CoA + [Dihydrolipoyllysine-residue succinyltransferase] S-glutaryldihydrolipoyllysine (R02571, EC 2.3.1.61). Catalysed by 2-oxoglutarate dehydrogenase E2 component (dihydrolipoamide succinyltransferase): DVJ83_11570.
  [Dihydrolipoyllysine-residue succinyltransferase] S-succinyldihydrolipoyllysine => Succinyl-CoA + Enzyme N6-(dihydrolipoyl)lysine. Succinyl-CoA + Enzyme N6-(dihydrolipoyl)lysine <=> CoA + [Dihydrolipoyllysine-residue succinyltransferase] S-succinyldihydrolipoyllysine (R02570, EC 2.3.1.61). Catalysed by 2-oxoglutarate dehydrogenase E2 component (dihydrolipoamide succinyltransferase): DVJ83_11570.

This pathway is Lipoic acid metabolism - Deinococcus wulumuqiensis.
KEGG pathway dwu00785
Class: Metabolism > Metabolism of cofactors and vitamins

[Modules complete in this genome]
  Glycine cleavage system (M00621)
  Pyruvate oxidation, pyruvate => acetyl-CoA (M00307)
  Lipoic acid biosynthesis, plants and bacteria, octanoyl-ACP => dihydrolipoyl-E2/H (M00881)
